Organism: Gemmatimonas groenlandica. Proteins placed by automatic annotation (unreviewed entries).

Sub-pathway: protein N(6)-(lipoyl)lysine from octanoyl-[acyl-carrier-protein]
Step 1 of 2: lipoyl(octanoyl) transferase (EC 2.3.1.181). Genes: lipB (HKW67_11215, A0A6M4IRB3)
  octanoyl-[ACP] + L-lysyl-[protein] = N(6)-octanoyl-L-lysyl-[protein] + holo-[ACP] + H(+) [RHEA:17665]
Step 2 of 2: lipoyl synthase (EC 2.8.1.8). Genes: lipA (HKW67_11185, A0A6M4IT84)
  [[Fe-S] cluster scaffold protein carrying a second [4Fe-4S](2+) cluster] + N(6)-octanoyl-L-lysyl-[protein] + 2 oxidized [2Fe-2S]-[ferredoxin] + 2 S-adenosyl-L-methionine + 4 H(+) = [[Fe-S] cluster scaffold protein] + N(6)-[(R)-dihydrolipoyl]-L-lysyl-[protein] + 4 Fe(3+) + 2 hydrogen sulfide + 2 5'-deoxyadenosine + 2 L-methionine + 2 reduced [2Fe-2S]-[ferredoxin] [RHEA:16585]

Pathway: protein lipoylation via endogenous pathway (protein modification) in Gemmatimonas groenlandica.
